Galactose metabolism in Leptospira borgpetersenii serovar Hardjo-bovis str. JB197

Class: Carbohydrate metabolism. Proteins placed by automatic annotation (unreviewed entries).

Member: UDP-glucose 4-epimerase (EC 5.1.3.2). Genes: galE (LBJ_0407, Q04VE8)
  UDP-alpha-D-glucose = UDP-alpha-D-galactose [RHEA:22168]
